Galactose metabolism in Otariodibacter oris

Class: Carbohydrate metabolism. Proteins placed by automatic annotation (unreviewed entries).

Member: galactokinase (EC 2.7.1.6). Genes: galK (DES31_0209, A0A420XII3)
  alpha-D-galactose + ATP = alpha-D-galactose 1-phosphate + ADP + H(+) [RHEA:13553]
Member: UDP-glucose--hexose-1-phosphate uridylyltransferase (EC 2.7.7.12). Genes: DES31_0208 (A0A420XI14)
  alpha-D-galactose 1-phosphate + UDP-alpha-D-glucose = alpha-D-glucose 1-phosphate + UDP-alpha-D-galactose [RHEA:13989]
Member: UDP-glucose 4-epimerase (EC 5.1.3.2). Genes: DES31_0851 (A0A420XGQ7)
  UDP-alpha-D-glucose = UDP-alpha-D-galactose [RHEA:22168]
